DUMP biosynthesis in Glutamicibacter uratoxydans

Class: Pyrimidine metabolism. Proteins placed by automatic annotation (unreviewed entries).

Sub-pathway: dUMP from dCTP
Step 1 of 1: dCTP deaminase (dUMP-forming) (EC 3.5.4.30). Genes: dcd (AUR04nite_07740, A0A4Y4DJ04)
  dCTP + 2 H2O = dUMP + NH4(+) + diphosphate [RHEA:19205]

Sub-pathway: dUMP from dCTP (dUTP route)
Step 2 of 2: dUTP diphosphatase (EC 3.6.1.23). Genes: dut (AUR04nite_30550, A0A4Y4DS86)
  dUTP + H2O = dUMP + diphosphate + H(+) [RHEA:10248]
